MapMan bin: Secondary metabolism > terpenoids > methylerythritol phosphate (MEP) pathway > 4-diphosphocytidyl-2-C-methyl-D-erythritol kinase
Species: Punica granatum
Database: MapMan bin assignment (PLAZA 5.0)
Identifier: 9.1.2.5
Parent bin: Secondary metabolism > terpenoids > methylerythritol phosphate (MEP) pathway

Genes assigned to this bin (1):
- PGR119G0354
